One subsystem of EMBL GEMs Rudaea cellulosilytica DSM 22992, a genome-scale metabolic model of Rudaea cellulosilytica DSM 22992: 16 reactions and 16 genes.
The model file names no subsystems; reactions are grouped by the subsystem or pathway that their identifiers have in BiGG, VMH, KEGG or MetaCyc, so a group may be only a fragment of its pathway.

- Allantoate + H2O <-> (-)-Ureidoglycolate + Urea in the cytosol. Allantoate amidinohydrolase  reversible (EC 3.5.3.4), encoded by WP_020684037.1.
- ATP + Alpha-D-Ribose 5-phosphate <-> AMP + H+ + 5-Phospho-alpha-D-ribose 1-diphosphate in the cytosol. Phosphoribosylpyrophosphate synthetase (EC 2.7.6.1), encoded by WP_026292911.1.
- ATP + 5-Phospho-alpha-D-ribose 1-diphosphate -> Diphosphate + 1-(5-Phosphoribosyl)-ATP in the cytosol. ATP phosphoribosyltransferase (EC 2.4.2.17), encoded by WP_018973702.1.
- H2O + 1-(5-Phosphoribosyl)-ATP -> H+ + Diphosphate + 1-(5-Phosphoribosyl)-AMP in the cytosol. Phosphoribosyl-ATP pyrophosphatase (EC 3.6.1.31), encoded by WP_018973695.1.
- H2O + 1-(5-Phosphoribosyl)-AMP -> 1-(5-Phosphoribosyl)-5-[(5-phosphoribosylamino)methylideneamino]imidazole-4-carboxamide in the cytosol. Phosphoribosyl-AMP cyclohydrolase (EC 3.5.4.19), encoded by WP_018973695.1.
- 1-(5-Phosphoribosyl)-5-[(5-phosphoribosylamino)methylideneamino]imidazole-4-carboxamide <-> 5-[(5-phospho-1-deoxyribulos-1-ylamino)methylideneamino]-1-(5-phosphoribosyl)imidazole-4-carboxamide in the cytosol. 1-(5-phosphoribosyl)-5-[(5-phosphoribosylamino)methylideneamino)imidazole-4-carboxamide isomerase (EC 5.3.1.16), encoded by WP_018973697.1.
- L-Glutamine + 5-[(5-phospho-1-deoxyribulos-1-ylamino)methylideneamino]-1-(5-phosphoribosyl)imidazole-4-carboxamide -> 5-Amino-1-(5-Phospho-D-ribosyl)imidazole-4-carboxamide + D-erythro-1-(Imidazol-4-yl)glycerol 3-phosphate + L-Glutamate + H+ in the cytosol. Imidazole-glycerol-3-phosphate synthase (EC 4.1.3.-), encoded by WP_018973696.1 and WP_018973698.1.
- D-erythro-1-(Imidazol-4-yl)glycerol 3-phosphate -> H2O + 3-(Imidazol-4-yl)-2-oxopropyl phosphate in the cytosol. Imidazoleglycerol-phosphate dehydratase (EC 4.2.1.19), encoded by WP_018973699.1.
- L-Glutamate + 3-(Imidazol-4-yl)-2-oxopropyl phosphate -> 2-Oxoglutarate + L-Histidinol phosphate in the cytosol. Histidinol-phosphate transaminase (EC 2.6.1.9), encoded by WP_018973700.1.
- H2O + L-Histidinol phosphate -> L-Histidinol + Phosphate in the cytosol. Histidinol-phosphatase (EC 3.1.3.15), encoded by WP_018973699.1 or WP_026293383.1.
- H2O + L-Histidinol + 2 NAD+ -> 3 H+ + L-Histidine + 2 NADH in the cytosol. Histidinol dehydrogenase (EC 1.1.1.23), encoded by WP_018973701.1.
- L-Histidine -> Ammonium + Urocanate in the cytosol. Histidase r (EC 4.3.1.3), encoded by WP_026293301.1.
- H2O + Urocanate -> 4-Imidazolone-5-propanoate in the cytosol. Urocanase (EC 4.2.1.49), encoded by WP_018974262.1.
- H2O + 4-Imidazolone-5-propanoate -> H+ + N-Formimidoyl-L-glutamate in the cytosol. Imidazolonepropionase (EC 3.5.2.7), encoded by WP_018974230.1.
- 2 H+ + H2O + N-Formimidoyl-L-glutamate -> Ammonia + N-Formyl-L-glutamate in the cytosol. FORGLUIH (EC 3.5.3.13), encoded by WP_018974229.1.
- H2O + N-Formyl-L-glutamate -> Formate + L-Glutamate + 2 H+ in the cytosol. N-Formyl-L-glutamate amidohydrolase (EC 3.5.1.68), encoded by WP_018973745.1.

Genes: WP_020684037.1, WP_018973702.1, WP_018974229.1, WP_026293301.1, WP_018973701.1, WP_018973699.1, WP_026293383.1, WP_018973700.1, WP_018973696.1, WP_018973698.1, WP_018974230.1, WP_018973745.1, WP_018973695.1, WP_018973697.1, WP_026292911.1, WP_018974262.1

Subsystem: Histidine metabolism